Clusters of the STRING functional association network
Organism: Marispirochaeta aestuarii

Mixed, incl. ABC-2 family transporter protein, and Domain of unknown function DUF4340: ORC36622.1 (Hypothetical protein); ORC36623.1 (Hypothetical protein); ORC36624.1 (Hypothetical protein); ORC36625.1 (Hypothetical protein); ORC36626.1 (Hypothetical protein)
Mixed, incl. ABC-2 family transporter protein, and Domain of unknown function DUF4340: ORC36853.1 (Hypothetical protein); ORC36854.1 (Hypothetical protein); ORC36855.1 (ABC transporter); ORC36856.1 (Hypothetical protein); ORC36857.1 (Methyltransferase type 11); ORC36858.1 (PadR family transcriptional regulator)
Mixed, incl. Symport, and Sodium:dicarboxylate symporter: ORC38295.1 (Carbon starvation protein A); ORC38298.1 (Hypothetical protein); ORC36998.1 (Sodium:proton antiporter); ORC34697.1 (Hypothetical protein); ORC34117.1 (Hypothetical protein); ORC34120.1 (Sodium/proline symporter); ORC34136.1 (Hypothetical protein); ORC34137.1 (Sodium:alanine symporter family protein); ORC32675.1 (Hypothetical protein); ORC32679.1 (Sodium:dicarboxylate symporter)
Sodium:dicarboxylate symporter, and Symport: ORC38295.1 (Carbon starvation protein A); ORC36998.1 (Sodium:proton antiporter); ORC34697.1 (Hypothetical protein); ORC34120.1 (Sodium/proline symporter); ORC32679.1 (Sodium:dicarboxylate symporter)
Aromatic compound catabolic process, and Metal-dependent hydrolase: ORC38317.1 (Hypothetical protein); ORC38318.1 (Hypothetical protein); ORC38319.1 (Hypothetical protein); ORC36634.1 (5'-methylthioadenosine/S-adenosylhomocysteine nucleosidase); ORC36336.1 (Adenosine deaminase); ORC34604.1 (Adenosine deaminase); ORC33992.1 (Hypothetical protein); ade (Adenine deaminase); ORC34007.1 (Chlorohydrolase); ORC34008.1 (Selenium metabolism hydrolase); ORC34009.1 (Pyridoxal-5'-phosphate-dependent protein subunit beta); ORC34010.1 (Aldehyde oxidase); ORC34011.1 (Ferredoxin); ORC34012.1 (Hypothetical protein); ORC34013.1 (Pyridoxal-5-phosphate-dependent protein subunit beta); ORC34014.1 (8-oxoguanine deaminase); ORC34015.1 (Hypothetical protein); ORC34016.1 (Molybdopterin-dependent oxidoreductase Mo/Fe-S-binding subunit); ORC31780.1 (Purine-nucleoside phosphorylase); ORC29891.1 (Diaminopropionate ammonia-lyase)
Mixed, incl. Bordetella uptake gene, domain 1, and Tripartite tricarboxylate transporter TctA family: ORC38421.1 (Hypothetical protein); ORC38423.1 (Hypothetical protein); ORC37957.1 (Tat pathway signal protein); ORC37960.1 (Hypothetical protein); ORC36631.1 (Hypothetical protein); ORC36632.1 (Hypothetical protein); ORC36633.1 (C4-dicarboxylate ABC transporter permease); ORC35365.1 (Mandelate racemase); ORC35366.1 (Tat pathway signal protein); ORC35367.1 (Hypothetical protein); ORC35368.1 (Hypothetical protein); ORC35386.1 (Hypothetical protein); ORC35387.1 (Hypothetical protein); ORC35389.1 (Citrate lyase holo-[acyl-carrier protein] synthase); citG (Hypothetical protein); ORC35391.1 (Transporter); ORC35392.1 (Hypothetical protein); ORC35393.1 (Tricarboxylic transport TctC); ORC35394.1 (Citrate lyase subunit alpha); ORC35395.1 (Citrate lyase subunit beta); citD (Citrate lyase acyl carrier protein); ORC35397.1 ([citrate (pro-3S)-lyase] ligase); ORC35400.1 (Hypothetical protein); ORC35402.1 (Hypothetical protein); ORC35403.1 (Hypothetical protein); ORC35404.1 (Hypothetical protein); ORC35466.1 (Argininosuccinate lyase); ORC35409.1 (Hypothetical protein); ORC35410.1 (Tat pathway signal protein); ORC35082.1 (Hypothetical protein); ORC35084.1 (Hypothetical protein); ORC35085.1 (Hypothetical protein); ORC35087.1 (Tricarboxylate transporter); ORC35088.1 (Hypothetical protein); ORC35089.1 (Hypothetical protein); ORC34831.1 (Tricarboxylate-binding protein); ORC34832.1 (Hypothetical protein); ORC34833.1 (C4-dicarboxylate ABC transporter permease); ORC32926.1 (Adenosine monophosphate-protein transferase); ORC32927.1 (Hypothetical protein); ORC32928.1 (Hypothetical protein); ORC32929.1 (Hypothetical protein)
Bordetella uptake gene, and Tripartite tricarboxylate transporter TctA family: ORC38421.1 (Hypothetical protein); ORC38423.1 (Hypothetical protein); ORC37957.1 (Tat pathway signal protein); ORC37960.1 (Hypothetical protein); ORC36631.1 (Hypothetical protein); ORC36632.1 (Hypothetical protein); ORC36633.1 (C4-dicarboxylate ABC transporter permease); ORC35365.1 (Mandelate racemase); ORC35366.1 (Tat pathway signal protein); ORC35367.1 (Hypothetical protein); ORC35368.1 (Hypothetical protein); ORC35466.1 (Argininosuccinate lyase); ORC35409.1 (Hypothetical protein); ORC35410.1 (Tat pathway signal protein); ORC35082.1 (Hypothetical protein); ORC35084.1 (Hypothetical protein); ORC35085.1 (Hypothetical protein); ORC35087.1 (Tricarboxylate transporter); ORC35088.1 (Hypothetical protein); ORC35089.1 (Hypothetical protein); ORC34831.1 (Tricarboxylate-binding protein); ORC34832.1 (Hypothetical protein); ORC34833.1 (C4-dicarboxylate ABC transporter permease)
Bordetella uptake gene, and Tripartite tricarboxylate transporter TctA family: ORC38421.1 (Hypothetical protein); ORC38423.1 (Hypothetical protein); ORC37957.1 (Tat pathway signal protein); ORC37960.1 (Hypothetical protein); ORC36631.1 (Hypothetical protein); ORC36632.1 (Hypothetical protein); ORC36633.1 (C4-dicarboxylate ABC transporter permease); ORC35365.1 (Mandelate racemase); ORC35366.1 (Tat pathway signal protein); ORC35367.1 (Hypothetical protein); ORC35368.1 (Hypothetical protein); ORC35466.1 (Argininosuccinate lyase); ORC35409.1 (Hypothetical protein); ORC35410.1 (Tat pathway signal protein); ORC34831.1 (Tricarboxylate-binding protein); ORC34832.1 (Hypothetical protein); ORC34833.1 (C4-dicarboxylate ABC transporter permease)
Mixed, incl. [2Fe-2S]-binding, and Molybdopterin dehydrogenase, FAD-binding: ORC38317.1 (Hypothetical protein); ORC38318.1 (Hypothetical protein); ORC38319.1 (Hypothetical protein); ORC33992.1 (Hypothetical protein); ORC34007.1 (Chlorohydrolase); ORC34008.1 (Selenium metabolism hydrolase); ORC34009.1 (Pyridoxal-5'-phosphate-dependent protein subunit beta); ORC34010.1 (Aldehyde oxidase); ORC34011.1 (Ferredoxin); ORC34012.1 (Hypothetical protein); ORC34013.1 (Pyridoxal-5-phosphate-dependent protein subunit beta); ORC34014.1 (8-oxoguanine deaminase); ORC34015.1 (Hypothetical protein); ORC34016.1 (Molybdopterin-dependent oxidoreductase Mo/Fe-S-binding subunit); ORC29891.1 (Diaminopropionate ammonia-lyase)
Bordetella uptake gene, and Tripartite tricarboxylate transporter TctA family: ORC38421.1 (Hypothetical protein); ORC38423.1 (Hypothetical protein); ORC37957.1 (Tat pathway signal protein); ORC37960.1 (Hypothetical protein); ORC36631.1 (Hypothetical protein); ORC36632.1 (Hypothetical protein); ORC36633.1 (C4-dicarboxylate ABC transporter permease); ORC34831.1 (Tricarboxylate-binding protein); ORC34832.1 (Hypothetical protein); ORC34833.1 (C4-dicarboxylate ABC transporter permease)
Bordetella uptake gene, and Tripartite tricarboxylate transporter TctA family: ORC38421.1 (Hypothetical protein); ORC38423.1 (Hypothetical protein); ORC34831.1 (Tricarboxylate-binding protein); ORC34832.1 (Hypothetical protein); ORC34833.1 (C4-dicarboxylate ABC transporter permease)
[2Fe-2S]-binding, and Molybdopterin dehydrogenase, FAD-binding: ORC38317.1 (Hypothetical protein); ORC38318.1 (Hypothetical protein); ORC38319.1 (Hypothetical protein); ORC33992.1 (Hypothetical protein); ORC34010.1 (Aldehyde oxidase); ORC34011.1 (Ferredoxin); ORC34012.1 (Hypothetical protein); ORC34014.1 (8-oxoguanine deaminase); ORC34015.1 (Hypothetical protein); ORC34016.1 (Molybdopterin-dependent oxidoreductase Mo/Fe-S-binding subunit)
Bordetella uptake gene, and Tripartite tricarboxylate transporter TctA family: ORC37957.1 (Tat pathway signal protein); ORC37960.1 (Hypothetical protein); ORC36631.1 (Hypothetical protein); ORC36632.1 (Hypothetical protein); ORC36633.1 (C4-dicarboxylate ABC transporter permease)
Mixed, incl. 6-phosphogluconate dehydrogenase, NADP-binding, and Bordetella uptake gene: ORC35084.1 (Hypothetical protein); ORC35085.1 (Hypothetical protein); ORC35087.1 (Tricarboxylate transporter); ORC35088.1 (Hypothetical protein); ORC35089.1 (Hypothetical protein)
CO dehydrogenase flavoprotein, C-terminal, and [2Fe-2S]-binding: ORC34010.1 (Aldehyde oxidase); ORC34011.1 (Ferredoxin); ORC34012.1 (Hypothetical protein); ORC34015.1 (Hypothetical protein); ORC34016.1 (Molybdopterin-dependent oxidoreductase Mo/Fe-S-binding subunit)
Mostly uncharacterized, incl. Oxo-acid-lyase activity, and Anaerobic sulphatase maturase, radical SAM: ORC35389.1 (Citrate lyase holo-[acyl-carrier protein] synthase); citG (Hypothetical protein); ORC35391.1 (Transporter); ORC35392.1 (Hypothetical protein); ORC35393.1 (Tricarboxylic transport TctC); ORC35394.1 (Citrate lyase subunit alpha); ORC35395.1 (Citrate lyase subunit beta); citD (Citrate lyase acyl carrier protein); ORC35397.1 ([citrate (pro-3S)-lyase] ligase); ORC35400.1 (Hypothetical protein); ORC35402.1 (Hypothetical protein); ORC35403.1 (Hypothetical protein); ORC35404.1 (Hypothetical protein)
Mixed, incl. Oxo-acid-lyase activity, and Acyl carrier activity: ORC35389.1 (Citrate lyase holo-[acyl-carrier protein] synthase); citG (Hypothetical protein); ORC35394.1 (Citrate lyase subunit alpha); ORC35395.1 (Citrate lyase subunit beta); citD (Citrate lyase acyl carrier protein); ORC35397.1 ([citrate (pro-3S)-lyase] ligase)
Mixed, incl. Mandelate racemase/muconate lactonizing enzyme, C-terminal, and HpcH/HpaI aldolase/citrate lyase family: ORC38425.1 (Hypothetical protein); ORC37769.1 (4-carboxymuconolactone decarboxylase); ORC37799.1 (Hypothetical protein); ORC37955.1 (Dihydrodipicolinate synthase family protein); ORC37956.1 (Hypothetical protein); ORC37958.1 (Hypothetical protein); ORC37959.1 (Hypothetical protein); ORC37961.1 (Phosphoglycerate dehydrogenase); ORC37962.1 (4-hydroxythreonine-4-phosphate dehydrogenase PdxA); ORC37963.1 (Hypothetical protein); ORC37964.1 (Hypothetical protein); ORC37965.1 (Hypothetical protein); ORC37967.1 (Hypothetical protein); ORC37012.1 (Uroporphyrinogen decarboxylase); ORC37014.1 (Hypothetical protein); ORC36198.1 (Hypothetical protein); ORC36199.1 (Threonine synthase); ORC36200.1 (Hypothetical protein); ORC36201.1 (Dipeptide epimerase); ORC35364.1 (Transferase); ORC35079.1 (Glucarate dehydratase); ORC35080.1 (Hypothetical protein); ORC34129.1 (Hypothetical protein); ORC32715.1 (2,4-dihydroxyhept-2-ene-1,7-dioic acid aldolase); ORC30262.1 (Hypothetical protein)
Mixed, incl. HpcH/HpaI aldolase/citrate lyase family, and Deacetylase activity: ORC38425.1 (Hypothetical protein); ORC37769.1 (4-carboxymuconolactone decarboxylase); ORC37799.1 (Hypothetical protein); ORC37955.1 (Dihydrodipicolinate synthase family protein); ORC37956.1 (Hypothetical protein); ORC37958.1 (Hypothetical protein); ORC37959.1 (Hypothetical protein); ORC37961.1 (Phosphoglycerate dehydrogenase); ORC37962.1 (4-hydroxythreonine-4-phosphate dehydrogenase PdxA); ORC37963.1 (Hypothetical protein); ORC37964.1 (Hypothetical protein); ORC37965.1 (Hypothetical protein); ORC37967.1 (Hypothetical protein); ORC35364.1 (Transferase); ORC35079.1 (Glucarate dehydratase); ORC35080.1 (Hypothetical protein); ORC34129.1 (Hypothetical protein); ORC32715.1 (2,4-dihydroxyhept-2-ene-1,7-dioic acid aldolase); ORC30262.1 (Hypothetical protein)
Mixed, incl. HpcH/HpaI aldolase/citrate lyase family, and Deacetylase activity: ORC38425.1 (Hypothetical protein); ORC37769.1 (4-carboxymuconolactone decarboxylase); ORC37799.1 (Hypothetical protein); ORC37955.1 (Dihydrodipicolinate synthase family protein); ORC37956.1 (Hypothetical protein); ORC35364.1 (Transferase); ORC35079.1 (Glucarate dehydratase); ORC35080.1 (Hypothetical protein); ORC34129.1 (Hypothetical protein); ORC32715.1 (2,4-dihydroxyhept-2-ene-1,7-dioic acid aldolase); ORC30262.1 (Hypothetical protein)
Mixed, incl. HpcH/HpaI aldolase/citrate lyase family, and AhpD-like: ORC38425.1 (Hypothetical protein); ORC37769.1 (4-carboxymuconolactone decarboxylase); ORC37799.1 (Hypothetical protein); ORC37955.1 (Dihydrodipicolinate synthase family protein); ORC37956.1 (Hypothetical protein); ORC32715.1 (2,4-dihydroxyhept-2-ene-1,7-dioic acid aldolase)
Mixed, incl. PdxA family, and Sialidase superfamily: ORC37961.1 (Phosphoglycerate dehydrogenase); ORC37962.1 (4-hydroxythreonine-4-phosphate dehydrogenase PdxA); ORC37963.1 (Hypothetical protein); ORC37964.1 (Hypothetical protein); ORC37965.1 (Hypothetical protein)
Mixed, incl. Mandelate racemase/muconate lactonizing enzyme, C-terminal, and Threonine synthase activity: ORC37012.1 (Uroporphyrinogen decarboxylase); ORC37014.1 (Hypothetical protein); ORC36198.1 (Hypothetical protein); ORC36199.1 (Threonine synthase); ORC36200.1 (Hypothetical protein); ORC36201.1 (Dipeptide epimerase)
Mostly uncharacterized, incl. Multi antimicrobial extrusion protein, and Membrane transport protein: ORC37993.1 (Hypothetical protein); ORC37397.1 (Cell filamentation protein Fic); ORC36896.1 (Hypothetical protein); ORC36897.1 (Hypothetical protein); ORC37030.1 (MATE family efflux transporter); ORC36911.1 (Hypothetical protein); ORC36224.1 (Hypothetical protein); ORC36225.1 (ZIP family metal transporter); ORC36228.1 (Hypothetical protein); ORC36229.1 (Hypothetical protein); ORC36231.1 (Hypothetical protein); ORC36232.1 (Hypothetical protein); ORC36233.1 (Hypothetical protein); ORC36234.1 (Hypothetical protein); ORC36238.1 (Hypothetical protein); ORC36239.1 (Hypothetical protein); ORC36240.1 (Ferredoxin); ORC36241.1 (Hypothetical protein); ORC35381.1 (Cupin); ORC35382.1 (4-carboxymuconolactone decarboxylase); ORC35384.1 (Hypothetical protein); ORC35052.1 (Hypothetical protein); ORC34962.1 (Hypothetical protein); ORC34947.1 (Hypothetical protein); ORC34963.1 (Hypothetical protein); ORC34948.1 (ArsR family transcriptional regulator); ppk (Polyphosphate kinase 1); ORC30698.1 (Phosphatase); ORC30700.1 (Hypothetical protein); ORC30714.1 (Pyridine nucleotide-disulfide oxidoreductase); ORC30702.1 (Hypothetical protein); ORC30703.1 (Hypothetical protein); ORC29916.1 (Hypothetical protein); ORC29917.1 (Hypothetical protein); ORC29918.1 (Hypothetical protein); ORC29919.1 (Hypothetical protein); ORC29920.1 (Hypothetical protein); ORC29927.1 (Hypothetical protein); ORC29922.1 (Hypothetical protein); ORC29897.1 (Hypothetical protein)
Mixed, incl. Multi antimicrobial extrusion protein, and Positive regulation of RNA metabolic process: ORC37030.1 (MATE family efflux transporter); ORC36911.1 (Hypothetical protein); ORC36224.1 (Hypothetical protein); ORC36225.1 (ZIP family metal transporter); ORC36228.1 (Hypothetical protein); ORC36229.1 (Hypothetical protein); ORC36231.1 (Hypothetical protein); ORC36232.1 (Hypothetical protein); ORC36233.1 (Hypothetical protein); ORC36234.1 (Hypothetical protein); ORC36238.1 (Hypothetical protein); ORC36239.1 (Hypothetical protein); ORC36240.1 (Ferredoxin); ORC36241.1 (Hypothetical protein); ORC35381.1 (Cupin); ORC35382.1 (4-carboxymuconolactone decarboxylase); ORC35384.1 (Hypothetical protein); ORC29916.1 (Hypothetical protein); ORC29917.1 (Hypothetical protein); ORC29918.1 (Hypothetical protein); ORC29919.1 (Hypothetical protein); ORC29920.1 (Hypothetical protein); ORC29927.1 (Hypothetical protein); ORC29922.1 (Hypothetical protein); ORC29897.1 (Hypothetical protein)
Mixed, incl. Multi antimicrobial extrusion protein, and Positive regulation of RNA metabolic process: ORC37030.1 (MATE family efflux transporter); ORC36911.1 (Hypothetical protein); ORC36224.1 (Hypothetical protein); ORC36225.1 (ZIP family metal transporter); ORC36228.1 (Hypothetical protein); ORC36229.1 (Hypothetical protein); ORC36231.1 (Hypothetical protein); ORC36232.1 (Hypothetical protein); ORC36233.1 (Hypothetical protein); ORC36234.1 (Hypothetical protein); ORC36238.1 (Hypothetical protein); ORC36239.1 (Hypothetical protein); ORC36240.1 (Ferredoxin); ORC36241.1 (Hypothetical protein); ORC35381.1 (Cupin); ORC35382.1 (4-carboxymuconolactone decarboxylase); ORC35384.1 (Hypothetical protein); ORC29897.1 (Hypothetical protein)
MatE, and Transmembrane helix: ORC36228.1 (Hypothetical protein); ORC36229.1 (Hypothetical protein); ORC36231.1 (Hypothetical protein); ORC36232.1 (Hypothetical protein); ORC36233.1 (Hypothetical protein); ORC36234.1 (Hypothetical protein)
Mixed, incl. AhpD-like, and Cyclophilin-like: ORC37030.1 (MATE family efflux transporter); ORC36911.1 (Hypothetical protein); ORC35381.1 (Cupin); ORC35382.1 (4-carboxymuconolactone decarboxylase); ORC35384.1 (Hypothetical protein)
Mixed, incl. Collagenase , and Peptidase C39-like: ORC29916.1 (Hypothetical protein); ORC29917.1 (Hypothetical protein); ORC29918.1 (Hypothetical protein); ORC29919.1 (Hypothetical protein); ORC29920.1 (Hypothetical protein); ORC29927.1 (Hypothetical protein)
Mixed, incl. Membrane transport protein, and Fido domain: ORC37993.1 (Hypothetical protein); ORC37397.1 (Cell filamentation protein Fic); ORC36896.1 (Hypothetical protein); ORC36897.1 (Hypothetical protein); ORC35052.1 (Hypothetical protein); ppk (Polyphosphate kinase 1); ORC30698.1 (Phosphatase); ORC30700.1 (Hypothetical protein); ORC30714.1 (Pyridine nucleotide-disulfide oxidoreductase); ORC30702.1 (Hypothetical protein); ORC30703.1 (Hypothetical protein)
Mixed, incl. Protein of unknown function DUF3795, and PLD-like domain: ppk (Polyphosphate kinase 1); ORC30698.1 (Phosphatase); ORC30700.1 (Hypothetical protein); ORC30714.1 (Pyridine nucleotide-disulfide oxidoreductase); ORC30702.1 (Hypothetical protein); ORC30703.1 (Hypothetical protein)
Pyridoxal-phosphate dependent enzyme, and Amidohydrolase family: ORC34007.1 (Chlorohydrolase); ORC34008.1 (Selenium metabolism hydrolase); ORC34009.1 (Pyridoxal-5'-phosphate-dependent protein subunit beta); ORC34013.1 (Pyridoxal-5-phosphate-dependent protein subunit beta); ORC29891.1 (Diaminopropionate ammonia-lyase)
Mostly uncharacterized, incl. Toxin-antitoxin complex, and Pirin: ORC38372.1 (Hypothetical protein); ORC38466.1 (Hypothetical protein); ORC38467.1 (Hypothetical protein); ORC38380.1 (Hypothetical protein); ORC38416.1 (Hypothetical protein); ORC38450.1 (Hypothetical protein); ORC38451.1 (Hypothetical protein); ORC38453.1 (Hypothetical protein); ORC38454.1 (Hypothetical protein); ORC37778.1 (Hypothetical protein); ORC37926.1 (Hypothetical protein); ORC37927.1 (Hypothetical protein); ORC37240.1 (Hypothetical protein); ORC37241.1 (Hypothetical protein); ORC37242.1 (Hypothetical protein); vapC-3 (Hypothetical protein); ORC36972.1 (Hypothetical protein); ORC36309.1 (Phosphoesterase); ORC35909.1 (Addiction module toxin, HicA family); ORC35910.1 (HicB family protein); ORC36005.1 (Growth inhibitor PemK); ORC35914.1 (Peptidase); ORC35915.1 (Hypothetical protein); ORC35096.1 (TetR family transcriptional regulator); ORC35097.1 (Hypothetical protein); ORC35098.1 (Hypothetical protein); ORC35099.1 (Hypothetical protein); ORC34914.1 (Hypothetical protein); ORC34915.1 (Peptidylprolyl isomerase); ORC34676.1 (Hypothetical protein); ORC34677.1 (Hypothetical protein); ORC34678.1 (Hypothetical protein); ORC34681.1 (Hypothetical protein); ORC34095.1 (Hypothetical protein); ORC34096.1 (Hypothetical protein); ORC34097.1 (Hypothetical protein); ORC34106.1 (Hypothetical protein); ORC34174.1 (EamA family transporter); ORC32852.1 (Hypothetical protein); ORC32853.1 (Hypothetical protein); ORC32750.1 (Hypothetical protein); ORC32751.1 (Hypothetical protein); ORC29585.1 (Anti-toxin); ORC29586.1 (Addiction module toxin RelE)
Mostly uncharacterized, incl. Toxin-antitoxin complex, and Pirin: ORC38372.1 (Hypothetical protein); ORC38466.1 (Hypothetical protein); ORC38467.1 (Hypothetical protein); ORC38380.1 (Hypothetical protein); ORC38416.1 (Hypothetical protein); ORC38450.1 (Hypothetical protein); ORC38451.1 (Hypothetical protein); ORC38453.1 (Hypothetical protein); ORC38454.1 (Hypothetical protein); ORC37778.1 (Hypothetical protein); ORC37926.1 (Hypothetical protein); ORC37927.1 (Hypothetical protein); ORC37240.1 (Hypothetical protein); ORC37241.1 (Hypothetical protein); ORC37242.1 (Hypothetical protein); vapC-3 (Hypothetical protein); ORC36972.1 (Hypothetical protein); ORC36309.1 (Phosphoesterase); ORC35909.1 (Addiction module toxin, HicA family); ORC35910.1 (HicB family protein); ORC36005.1 (Growth inhibitor PemK); ORC35914.1 (Peptidase); ORC35915.1 (Hypothetical protein); ORC35096.1 (TetR family transcriptional regulator); ORC35097.1 (Hypothetical protein); ORC35098.1 (Hypothetical protein); ORC35099.1 (Hypothetical protein); ORC34914.1 (Hypothetical protein); ORC34915.1 (Peptidylprolyl isomerase); ORC34095.1 (Hypothetical protein); ORC34096.1 (Hypothetical protein); ORC34097.1 (Hypothetical protein); ORC34106.1 (Hypothetical protein); ORC34174.1 (EamA family transporter); ORC32852.1 (Hypothetical protein); ORC32853.1 (Hypothetical protein); ORC29585.1 (Anti-toxin); ORC29586.1 (Addiction module toxin RelE)
Mostly uncharacterized, incl. Toxin-antitoxin complex, and PIN domain toxin: ORC38372.1 (Hypothetical protein); ORC38416.1 (Hypothetical protein); ORC38450.1 (Hypothetical protein); ORC38451.1 (Hypothetical protein); ORC38453.1 (Hypothetical protein); ORC38454.1 (Hypothetical protein); ORC37778.1 (Hypothetical protein); ORC37240.1 (Hypothetical protein); ORC37241.1 (Hypothetical protein); ORC37242.1 (Hypothetical protein); vapC-3 (Hypothetical protein); ORC36972.1 (Hypothetical protein); ORC36309.1 (Phosphoesterase); ORC35909.1 (Addiction module toxin, HicA family); ORC35910.1 (HicB family protein); ORC36005.1 (Growth inhibitor PemK); ORC35914.1 (Peptidase); ORC35915.1 (Hypothetical protein); ORC35096.1 (TetR family transcriptional regulator); ORC35097.1 (Hypothetical protein); ORC35098.1 (Hypothetical protein); ORC35099.1 (Hypothetical protein); ORC34914.1 (Hypothetical protein); ORC34915.1 (Peptidylprolyl isomerase); ORC32852.1 (Hypothetical protein); ORC32853.1 (Hypothetical protein); ORC29585.1 (Anti-toxin); ORC29586.1 (Addiction module toxin RelE)
Mostly uncharacterized, incl. DNA integrity scanning protein, DisA, N-terminal, and Bile acid:sodium symporter/arsenical resistance protein Acr3: ORC38372.1 (Hypothetical protein); ORC38416.1 (Hypothetical protein); ORC38453.1 (Hypothetical protein); ORC38454.1 (Hypothetical protein); ORC37778.1 (Hypothetical protein); ORC37240.1 (Hypothetical protein); ORC37241.1 (Hypothetical protein); ORC37242.1 (Hypothetical protein); ORC36309.1 (Phosphoesterase); ORC35096.1 (TetR family transcriptional regulator); ORC35097.1 (Hypothetical protein); ORC35098.1 (Hypothetical protein); ORC35099.1 (Hypothetical protein); ORC34914.1 (Hypothetical protein); ORC34915.1 (Peptidylprolyl isomerase); ORC32852.1 (Hypothetical protein); ORC32853.1 (Hypothetical protein)
Mixed, incl. DNA integrity scanning protein, DisA, N-terminal, and D-Glutamine and D-glutamate metabolism: ORC38372.1 (Hypothetical protein); ORC38416.1 (Hypothetical protein); ORC38453.1 (Hypothetical protein); ORC38454.1 (Hypothetical protein); ORC37240.1 (Hypothetical protein); ORC37241.1 (Hypothetical protein); ORC37242.1 (Hypothetical protein); ORC36309.1 (Phosphoesterase); ORC32852.1 (Hypothetical protein); ORC32853.1 (Hypothetical protein)
Mixed, incl. DNA integrity scanning protein, DisA, N-terminal, and DHH family: ORC38372.1 (Hypothetical protein); ORC38416.1 (Hypothetical protein); ORC38453.1 (Hypothetical protein); ORC38454.1 (Hypothetical protein); ORC36309.1 (Phosphoesterase)
Toxin-antitoxin complex, and Endonuclease: ORC35909.1 (Addiction module toxin, HicA family); ORC35910.1 (HicB family protein); ORC36005.1 (Growth inhibitor PemK); ORC35914.1 (Peptidase); ORC35915.1 (Hypothetical protein)
Mixed, incl. Pirin, and Sodium Bile acid symporter family: ORC38466.1 (Hypothetical protein); ORC38467.1 (Hypothetical protein); ORC38380.1 (Hypothetical protein); ORC37926.1 (Hypothetical protein); ORC37927.1 (Hypothetical protein); ORC34095.1 (Hypothetical protein); ORC34096.1 (Hypothetical protein); ORC34097.1 (Hypothetical protein); ORC34106.1 (Hypothetical protein); ORC34174.1 (EamA family transporter)
